One subsystem of EMBL GEMs Vibrio mangrovi CECT 7927, a genome-scale metabolic model of Vibrio mangrovi CECT 7927: 164 reactions and 166 genes.
The model file names no subsystems; reactions are grouped by the subsystem or pathway that their identifiers have in BiGG, VMH, KEGG or MetaCyc, so a group may be only a fragment of its pathway.

1. 4-amino-4-deoxychorismate synthase, EC 2.6.1.85
   Chorismate + L-Glutamine -> 4-amino-4-deoxychorismate + L-Glutamate  (cytosol)
   Genes: (WP_087479145.1 and WP_087480115.1) or (WP_087479145.1 and WP_087482282.1) or (WP_087479700.1 and WP_087480115.1)

2. 4-aminobenzoate synthase, EC 4.1.3.38
   4-amino-4-deoxychorismate -> 4-Aminobenzoate + H+ + Pyruvate  (cytosol)
   Genes: WP_087480674.1 or WP_087480675.1

3. Dihydropteroate synthase, EC 2.5.1.15
   4-Aminobenzoate + 6-hydroxymethyl-dihydropterin pyrophosphate -> Dihydropteroate + Diphosphate  (cytosol)
   Genes: WP_087481343.1

4. Dihydrofolate synthase, EC 6.3.2.17
   ATP + Dihydropteroate + L-Glutamate -> ADP + 7,8-Dihydrofolate + H+ + Phosphate  (cytosol)
   Genes: WP_087479766.1

5. Dihydrofolate reductase, EC 1.5.1.3
   7,8-Dihydrofolate + H+ + Nicotinamide adenine dinucleotide phosphate - reduced <-> Nicotinamide adenine dinucleotide phosphate + 5,6,7,8-Tetrahydrofolate  (cytosol)
   Genes: WP_087482467.1

6. 1-deoxy-D-xylulose 5-phosphate synthase, EC 2.2.1.7
   Glyceraldehyde 3-phosphate + H+ + Pyruvate -> CO2 + 1-deoxy-D-xylulose 5-phosphate  (cytosol)
   Genes: WP_087479845.1

7. 1-deoxy-D-xylulose reductoisomerase, EC 1.1.1.267
   1-deoxy-D-xylulose 5-phosphate + H+ + Nicotinamide adenine dinucleotide phosphate - reduced -> 2-C-methyl-D-erythritol 4-phosphate + Nicotinamide adenine dinucleotide phosphate  (cytosol)
   Genes: WP_087480403.1

8. 2-C-methyl-D-erythritol 4-phosphate cytidylyltransferase, EC 2.7.7.60
   2-C-methyl-D-erythritol 4-phosphate + CTP + H+ -> 4-(cytidine 5'-diphospho)-2-C-methyl-D-erythritol + Diphosphate  (cytosol)
   Genes: WP_087480228.1

9. 4-(cytidine 5'-diphospho)-2-C-methyl-D-erythritol kinase, EC 2.7.1.148
   4-(cytidine 5'-diphospho)-2-C-methyl-D-erythritol + ATP -> 2-phospho-4-(cytidine 5'-diphospho)-2-C-methyl-D-erythritol + ADP + H+  (cytosol)
   Genes: WP_087480466.1

10. 2-C-methyl-D-erythritol 2,4-cyclodiphosphate synthase, EC 4.6.1.12
   2-phospho-4-(cytidine 5'-diphospho)-2-C-methyl-D-erythritol -> 2-C-methyl-D-erythritol 2,4-cyclodiphosphate + CMP  (cytosol)
   Genes: WP_087480229.1

11. 2C-methyl-D-erythritol 2,4 cyclodiphosphate dehydratase
   2-C-methyl-D-erythritol 2,4-cyclodiphosphate + Nicotinamide adenine dinucleotide - reduced -> 1-hydroxy-2-methyl-2-(E)-butenyl 4-diphosphate + H2O + Nicotinamide adenine dinucleotide  (cytosol)
   Genes: WP_087479991.1 or WP_087480768.1

12. 1-hydroxy-2-methyl-2-(E)-butenyl 4-diphosphate reductase (dmpp), EC 1.17.1.2
   H+ + 1-hydroxy-2-methyl-2-(E)-butenyl 4-diphosphate + Nicotinamide adenine dinucleotide - reduced -> Dimethylallyl diphosphate + H2O + Nicotinamide adenine dinucleotide  (cytosol)
   Genes: WP_087479570.1 or WP_087481442.1

13. Dimethylallyltranstransferase, EC 2.5.1.1
   Dimethylallyl diphosphate + Isopentenyl diphosphate -> Geranyl diphosphate + Diphosphate  (cytosol)
   Genes: WP_087480126.1

14. Geranyltranstransferase, EC 2.5.1.10
   Geranyl diphosphate + Isopentenyl diphosphate -> Farnesyl diphosphate + Diphosphate  (cytosol)
   Genes: WP_087480126.1

15. Heme O synthase, EC 2.5.1.-
   Farnesyl diphosphate + H2O + Protoheme -> Heme O + Diphosphate  (cytosol)
   Genes: WP_087481784.1

16. Octaprenyl pyrophosphate synthase, EC 2.5.1.90
   Farnesyl diphosphate + 5 Isopentenyl diphosphate -> All-trans-Octaprenyl diphosphate + 5 Diphosphate  (cytosol)
   Genes: WP_087482462.1

17. 1,4-dihydroxy-2-naphthoate octaprenyltransferase
   1,4-Dihydroxy-2-naphthoate + All-trans-Octaprenyl diphosphate -> 2-Demethylmenaquinone 8 + CO2 + H+ + Diphosphate  (cytosol)
   Genes: WP_087482866.1

18. S-adenosylmethione:2-demethylmenaquinone methyltransferase
   2-Demethylmenaquinone 8 + S-Adenosyl-L-methionine -> S-Adenosyl-L-homocysteine + H+ + Menaquinone 8  (cytosol)
   Genes: WP_087481958.1 or WP_087482047.1 or WP_087482867.1

19. L-aspartate oxidase
   L-Aspartate + Menaquinone 8 -> H+ + Iminoaspartate + Menaquinol 8  (cytosol)
   Genes: WP_087481234.1

20. Quinolinate synthase, EC 2.5.1.72
   Dihydroxyacetone phosphate + Iminoaspartate -> 2 H2O + Phosphate + Quinolinate  (cytosol)
   Genes: WP_087479504.1

21. Nicotinate-nucleotide diphosphorylase (carboxylating), EC 2.4.2.19
   2 H+ + 5-Phospho-alpha-D-ribose 1-diphosphate + Quinolinate -> CO2 + Nicotinate D-ribonucleotide + Diphosphate  (cytosol)
   Genes: WP_087481284.1

22. 1,4-dihydroxy-2-naphthoate octaprenyltransferase, EC 2.5.1.74
   1,4-Dihydroxy-2-naphthoate + H+ + All-trans-Octaprenyl diphosphate -> 2-Demethylmenaquinol 8 + CO2 + Diphosphate  (cytosol)
   Genes: WP_087482866.1

23. S-adenosylmethione:2-demthylmenaquinole methyltransferase (menaquinone 8), EC 2.1.1.163
   2-Demethylmenaquinol 8 + S-Adenosyl-L-methionine -> S-Adenosyl-L-homocysteine + H+ + Menaquinol 8  (cytosol)
   Genes: WP_087482047.1

24. Hydroxybenzoate octaprenyltransferase, EC 2.5.1.39
   4-Hydroxybenzoate + All-trans-Octaprenyl diphosphate -> 3-Octaprenyl-4-hydroxybenzoate + Diphosphate  (cytosol)
   Genes: WP_087481893.1

25. Octaprenyl-hydroxybenzoate decarboxylase, EC 4.1.1.98
   3-Octaprenyl-4-hydroxybenzoate + H+ -> 2-Octaprenylphenol + CO2  (cytosol)
   Genes: WP_087481499.1 or WP_087481796.1 or WP_087481797.1 or (WP_087481499.1 and WP_087481796.1)

26. 2-Octaprenylphenol hydroxylase
   2-Octaprenylphenol + 0.5 O2 -> 2-Octaprenyl-6-hydroxyphenol  (cytosol)
   Genes: WP_087481946.1

27. Undecaprenyl diphosphate synthase, EC 2.5.1, 2.5.1.31, 2.5.1.
   Farnesyl diphosphate + 8 Isopentenyl diphosphate -> 8 Diphosphate + Undecaprenyl diphosphate  (cytosol)
   Genes: WP_087480401.1

28. 1-hydroxy-2-methyl-2-(E)-butenyl 4-diphosphate reductase (ipdp), EC 1.17.1.2
   H+ + 1-hydroxy-2-methyl-2-(E)-butenyl 4-diphosphate + Nicotinamide adenine dinucleotide - reduced -> H2O + Isopentenyl diphosphate + Nicotinamide adenine dinucleotide  (cytosol)
   Genes: WP_087479570.1 or WP_087481442.1

29. 2C-methyl-D-erythritol 2,4 cyclodiphosphate dehydratase
   2-C-methyl-D-erythritol 2,4-cyclodiphosphate + 2 Flavodoxin reduced + H+ -> 2 Flavodoxin semi oxidized + 1-hydroxy-2-methyl-2-(E)-butenyl 4-diphosphate + H2O  (cytosol)
   Genes: (WP_087479991.1 and WP_087480526.1) or (WP_087479991.1 and WP_087481286.1)

30. Pyridoxine 5'-phosphate synthase
   1-deoxy-D-xylulose 5-phosphate + Nicotinamide adenine dinucleotide + O-Phospho-4-hydroxy-L-threonine -> CO2 + H+ + 2 H2O + Nicotinamide adenine dinucleotide - reduced + Pyridoxine 5'-phosphate + Phosphate  (cytosol)
   Genes: WP_087481243.1 and WP_087482470.1

31. Pyridoxine 5'-phosphate oxidase, EC 1.4.3.5
   O2 + Pyridoxine 5'-phosphate -> Hydrogen peroxide + Pyridoxal 5'-phosphate  (cytosol)
   Genes: WP_087481766.1

32. D-alanine transaminase
   D-Alanine + Pyridoxal 5'-phosphate -> Pyridoxamine 5'-phosphate + Pyruvate  (cytosol)
   Genes: WP_087479811.1

33. Pyridoxamine 5'-phosphate oxidase, EC 1.4.3.5
   H2O + O2 + Pyridoxamine 5'-phosphate -> Hydrogen peroxide + Ammonium + Pyridoxal 5'-phosphate  (cytosol)
   Genes: WP_087481766.1

34. Alanine transaminase
   L-Alanine + Pyridoxal 5'-phosphate -> Pyridoxamine 5'-phosphate + Pyruvate  (cytosol)
   Genes: WP_087479811.1

35. Pyridoxine 5-phosphate phosphatase, EC 3.1.3.74
   H2O + Pyridoxine 5'-phosphate -> Phosphate + Pyridoxine  (cytosol)
   Genes: WP_087479968.1

36. Pyridoxine kinase, EC 2.7.1.35
   ATP + Pyridoxine -> ADP + H+ + Pyridoxine 5'-phosphate  (cytosol)

37. Thiazole phosphate synthesis
   ATP + L-Cysteine + 1-deoxy-D-xylulose 5-phosphate + L-Tyrosine -> 4-Methyl-5-(2-phosphoethyl)-thiazole + L-Alanine + AMP + CO2 + H+ + H2O + Diphosphate + 4-Hydroxy-benzyl alcohol  (cytosol)
   Genes: WP_087480393.1 or (WP_087479840.1 and WP_087480361.1 and WP_087482033.1 and WP_087482061.1 and WP_087482062.1) or (WP_087479840.1 and WP_087480002.1 and WP_087482033.1 and WP_087482034.1 and WP_087482061.1 and WP_087482062.1)

38. Thiamine-phosphate diphosphorylase, EC 2.5.1.3
   2-Methyl-4-amino-5-hydroxymethylpyrimidine diphosphate + 4-Methyl-5-(2-phosphoethyl)-thiazole + H+ -> Diphosphate + Thiamin monophosphate  (cytosol)
   Genes: WP_087482063.1

39. Thiamine-phosphate kinase, EC 2.7.4.16
   ATP + Thiamin monophosphate -> ADP + Thiamine diphosphate  (cytosol)
   Genes: WP_087479840.1 or WP_087480393.1 or WP_087482635.1

40. 2-oxoglutarate decarboxylase, EC 4.1.1.71
   2-Oxoglutarate + H+ + Thiamine diphosphate -> CO2 + Succinate semialdehyde-thiamin diphosphate anion  (cytosol)
   Genes: WP_087479668.1

41. 2-succinyl-6-hydroxy-2,4-cyclohexadiene 1-carboxylate synthase
   Isochorismate + Succinate semialdehyde-thiamin diphosphate anion -> 2-Succinyl-6-hydroxy-2,4-cyclohexadiene-1-carboxylate + Pyruvate + Thiamine diphosphate  (cytosol)
   Genes: WP_087479668.1

42. O-succinylbenzoate-CoA synthase, EC 4.2.1.113
   2-Succinyl-6-hydroxy-2,4-cyclohexadiene-1-carboxylate -> H2O + O-Succinylbenzoate  (cytosol)
   Genes: WP_087479665.1 or WP_087479826.1

43. O-succinylbenzoate-CoA ligase, EC 6.2.1.26
   ATP + Coenzyme A + O-Succinylbenzoate -> AMP + Diphosphate + O-Succinylbenzoyl-CoA  (cytosol)
   Genes: WP_087479664.1

44. 1,4-dihydroxy-2-napthoyl-CoA synthase
   H+ + O-Succinylbenzoyl-CoA -> 1,4-dihydroxy-2-napthoyl-CoA + H2O  (cytosol)
   Genes: WP_087479666.1

45. 1,4-dihydroxy-2-napthoyl-CoA thioesterase
   1,4-dihydroxy-2-napthoyl-CoA + H2O -> Coenzyme A + 1,4-Dihydroxy-2-naphthoate + H+  (cytosol)
   Genes: WP_087479511.1

46. Naphthoate synthase, EC 4.1.3.36
   O-Succinylbenzoyl-CoA -> Coenzyme A + 1,4-Dihydroxy-2-naphthoate  (cytosol)
   Genes: WP_087479666.1

47. Thiazole phosphate synthesis
   ATP + Dehydroglycine + 1-deoxy-D-xylulose 5-phosphate + H+ + IscS with bound sulfur + Nicotinamide adenine dinucleotide phosphate - reduced -> 4-Methyl-5-(2-phosphoethyl)-thiazole + AMP + CO2 + 2 H2O + IscS sulfur acceptor protein + Nicotinamide adenine dinucleotide phosphate + Diphosphate  (cytosol)
   Genes: WP_087479840.1 and WP_087480002.1 and WP_087482033.1 and WP_087482034.1 and WP_087482062.1

48. ISC Cysteine desulfuration
   L-Cysteine + IscS sulfur acceptor protein -> L-Alanine + IscS with bound sulfur  (cytosol)
   Genes: WP_087480002.1 or WP_087480075.1

49. ISC [2Fe-2S] regeneration
   [2Fe-1S] desulfurated iron-sulfur cluster + IscS with bound sulfur + IscU scaffold protein -> 4 H+ + IscS sulfur acceptor protein + IscU with bound [2Fe-2S] cluster  (cytosol)
   Genes: (WP_087479264.1 and WP_087480075.1) or (WP_087480001.1 and WP_087480002.1)

50. ISC [2Fe-2S] Synthesis II
   Flavin adenine dinucleotide reduced + 2 Fe2+ + 2 IscS with bound sulfur + IscU with bound [2Fe-2S] cluster -> Flavin adenine dinucleotide oxidized + 6 H+ + 2 IscS sulfur acceptor protein + IscU with two bound [2Fe-2S] clusters  (cytosol)
   Genes: (WP_087479264.1 and WP_087480075.1) or (WP_087480001.1 and WP_087480002.1 and WP_087481924.1)

51. ISC [4Fe-4S] Reduction
   Flavin adenine dinucleotide reduced + 2 H+ + IscU with two bound [2Fe-2S] clusters -> Flavin adenine dinucleotide oxidized + IscU with bound [4Fe-4S] cluster  (cytosol)
   Genes: WP_087480001.1 or (WP_087479264.1 and WP_087480075.1)

52. ISC [4Fe-4S] Transfer
   4 H+ + IscU with bound [4Fe-4S] cluster -> [4Fe-4S] iron-sulfur cluster + IscU scaffold protein  (cytosol)
   Genes: (WP_087479264.1 and WP_087480075.1) or (WP_087480000.1 and WP_087480001.1)

53. Lipoate synthase
   [4Fe-4S] iron-sulfur cluster + 2 S-Adenosyl-L-methionine + H+ + Nicotinamide adenine dinucleotide + Octanoate (protein bound) -> [2Fe-2S] iron-sulfur cluster + 2 5'-Deoxyadenosine + 2 Fe2+ + Lipoate (protein bound) + 2 L-Methionine + Nicotinamide adenine dinucleotide - reduced  (cytosol)
   Genes: WP_087479809.1

54. Biotin synthase
   [2Fe-2S] iron-sulfur cluster + S-Adenosyl-L-methionine + Dethiobiotin -> [2Fe-1S] desulfurated iron-sulfur cluster + Biotin + 5'-Deoxyadenosine + H+ + L-Methionine  (cytosol)
   Genes: WP_087478973.1

55. Biotin synthase, EC 2.8.1.6
   Dethiobiotin + 2 Sulfur <-> Biotin + Hydrogen sulfide  (cytosol)

56. 5'-deoxyadenosine nuclosidase
   5'-Deoxyadenosine + H2O -> 5'-deoxyribose + Adenine  (cytosol)
   Genes: WP_087480311.1

57. Ferrochelatase, EC 4.99.1.1
   Fe2+ + Protoporphyrin -> 2 H+ + Protoheme  (cytosol)
   Genes: WP_087479772.1

58. Sirohydrochlorin ferrochelatase, EC 4.99.1.4
   Fe2+ + Sirohydrochlorin -> 3 H+ + Siroheme  (cytosol)
   Genes: WP_087482321.1

59. ISC [2Fe-2S] Transfer
   4 H+ + IscU with bound [2Fe-2S] cluster -> [2Fe-2S] iron-sulfur cluster + IscU scaffold protein  (cytosol)
   Genes: (WP_087479264.1 and WP_087480075.1) or (WP_087480000.1 and WP_087480001.1)

60. MoaD sulfuration (nadh, assumed)
   IscS with bound sulfur + MoaD Protein with bound AMP + Nicotinamide adenine dinucleotide - reduced -> AMP + IscS sulfur acceptor protein + MoaD Protein with thiocarboxylate + Nicotinamide adenine dinucleotide  (cytosol)
   Genes: WP_087479730.1 and WP_087480002.1

61. Molybdopterin synthase
   Cyclic pyranopterin monophosphate + Cu2+ + 2 MoaD Protein with thiocarboxylate -> 5 H+ + 2 MoaD Protein with carboxylate + Molybdopterin  (cytosol)
   Genes: WP_087479729.1 and WP_087479730.1

62. Molybdopterin synthase sulfurylase
   ATP + H+ + MoaD Protein with carboxylate -> MoaD Protein with bound AMP + Diphosphate  (cytosol)
   Genes: WP_087480763.1

63. Molybdopterin adenylyltransferase, EC 2.7.7.75
   ATP + H+ + Molybdopterin -> Adenylated molybdopterin + Diphosphate  (cytosol)
   Genes: WP_087479732.1

64. Bis-molybdenum cofactor synthase
   Molybdenum cofactor + Adenylated molybdopterin -> AMP + Bis-molybdenum cofactor + Cu2+  (cytosol)
   Genes: WP_087480764.1

65. Bis-molybdopterin guanine dinucleotide synthase (single GDP)
   Bis-molybdenum cofactor + GTP + H+ -> Bis-molybdopterin mono-guanine dinucleotide + Diphosphate  (cytosol)
   Genes: WP_087479205.1 or (WP_087479204.1 and WP_087479205.1)

66. Bis-molybdopterin guanine dinucleotide synthase
   Bis-molybdopterin mono-guanine dinucleotide + GTP + H+ -> Bis-molybdopterin guanine dinucleotide + Diphosphate  (cytosol)
   Genes: WP_087479205.1 or (WP_087479204.1 and WP_087479205.1)

67. Molybdenum cofactor synthase
   2 H+ + Molybdate + Adenylated molybdopterin -> AMP + Cu2+ + H2O + Molybdenum cofactor  (cytosol)
   Genes: WP_087480764.1

68. Gamma-glutamylcysteine synthetase, EC 6.3.2.2
   ATP + L-Cysteine + L-Glutamate -> ADP + Gamma-L-Glutamyl-L-cysteine + H+ + Phosphate  (cytosol)
   Genes: WP_087480266.1

69. Glutathione synthetase, EC 6.3.2.3
   ATP + Gamma-L-Glutamyl-L-cysteine + Glycine -> ADP + Reduced glutathione + H+ + Phosphate  (cytosol)
   Genes: WP_087482549.1

70. Formaldehyde glutathione ligase (spontaneous), EC 4.4.1.22
   Formaldehyde + Reduced glutathione <-> Hydroxymethylglutathione  (cytosol)
   Genes: none (spontaneous)

71. Formaldehyde dehydrogenase, EC 1.1.1, 1.1.1.284
   Hydroxymethylglutathione + Nicotinamide adenine dinucleotide <-> S-Formylglutathione + H+ + Nicotinamide adenine dinucleotide - reduced  (cytosol)
   Genes: WP_087479869.1

72. S-Formylglutathione hydralase, EC 3.1.2.12
   S-Formylglutathione + H2O -> Formate + Reduced glutathione + H+  (cytosol)
   Genes: WP_087479870.1

73. Glutathione oxidoreductase, EC 1.8.1.7
   Oxidized glutathione + H+ + Nicotinamide adenine dinucleotide phosphate - reduced <-> 2 Reduced glutathione + Nicotinamide adenine dinucleotide phosphate  (cytosol)
   Genes: WP_087481623.1

74. Glutamyl-tRNA synthetase, EC 6.1.1.24
   ATP + L-Glutamate + TRNA (Glu) -> AMP + L-Glutamyl-tRNA(Glu) + Diphosphate  (cytosol)
   Genes: WP_087480433.1 or WP_087481428.1

75. Glutamyl-tRNA reductase, EC 1.2.1.70
   L-Glutamyl-tRNA(Glu) + H+ + Nicotinamide adenine dinucleotide phosphate - reduced -> L-Glutamate 1-semialdehyde + Nicotinamide adenine dinucleotide phosphate + TRNA (Glu)  (cytosol)
   Genes: WP_087480468.1

76. Glutamate-1-semialdehyde aminotransferase, EC 5.4.3.8
   L-Glutamate 1-semialdehyde <-> 5-Amino-4-oxopentanoate  (cytosol)
   Genes: WP_087481336.1

77. Porphobilinogen synthase, EC 4.2.1.24
   2 5-Amino-4-oxopentanoate -> H+ + 2 H2O + Porphobilinogen  (cytosol)
   Genes: WP_087481936.1

78. Hydroxymethylbilane synthase, EC 4.3.1.8
   H2O + 4 Porphobilinogen -> Hydroxymethylbilane + 4 Ammonium  (cytosol)
   Genes: WP_087481926.1

79. Uroporphyrinogen-III synthase, EC 4.2.1.75
   Hydroxymethylbilane -> H2O + Uroporphyrinogen III  (cytosol)
   Genes: WP_087478945.1 or WP_087481927.1 or WP_087482628.1

80. Uroporphyrinogen methyltransferase, EC 2.1.1.107
   2 S-Adenosyl-L-methionine + Uroporphyrinogen III -> 2 S-Adenosyl-L-homocysteine + Dihydrosirohydrochlorin + H+  (cytosol)
   Genes: WP_087478945.1 or WP_087481928.1 or WP_087482321.1 or WP_087482628.1

81. Sirohydrochlorin dehydrogenase (NAD), EC 1.3.1.76
   Dihydrosirohydrochlorin + Nicotinamide adenine dinucleotide -> H+ + Nicotinamide adenine dinucleotide - reduced + Sirohydrochlorin  (cytosol)
   Genes: WP_087482321.1

82. Uroporphyrinogen decarboxylase (uroporphyrinogen III), EC 4.1.1.37
   4 H+ + Uroporphyrinogen III -> 4 CO2 + Coproporphyrinogen III  (cytosol)
   Genes: WP_087481482.1

83. Coproporphyrinogen oxidase (O2 required), EC 1.3.3.3
   Coproporphyrinogen III + 2 H+ + O2 -> 2 CO2 + 2 H2O + Protoporphyrinogen IX  (cytosol)
   Genes: WP_087482384.1 or WP_087482998.1

84. Protoporphyrinogen oxidase (aerobic), EC 1.3.3.4
   1.5 O2 + Protoporphyrinogen IX -> 3 H2O + Protoporphyrin  (cytosol)
   Genes: WP_087480470.1 or WP_087482676.1

85. Protoporphyrinogen oxidase (anaerobic), EC 1.3.3.4
   3 Fumarate + Protoporphyrinogen IX -> Protoporphyrin + 3 Succinate  (cytosol)
   Genes: WP_087482676.1

86. Oxygen Independent coproporphyrinogen-III oxidase, EC 1.3.99.22
   2 S-Adenosyl-L-methionine + Coproporphyrinogen III -> 2 CO2 + 2 5'-Deoxyadenosine + 2 L-Methionine + Protoporphyrinogen IX  (cytosol)
   Genes: WP_087481930.1 or WP_087482478.1

87. O-Phospho-4-hydroxy-L-threonine:2-oxoglutarate aminotransferase, EC 2.6.1.52
   L-Glutamate + 2-Oxo-3-hydroxy-4-phosphobutanoate <-> 2-Oxoglutarate + O-Phospho-4-hydroxy-L-threonine  (cytosol)
   Genes: WP_087479468.1

88. 2-succinyl-5-enolpyruvyl-6-hydroxy-3-cyclohexene-1-carboxylate synthase, EC 2.2.1.9
   2-Oxoglutarate + H+ + Isochorismate -> 2-succinyl-5-enolpyruvyl-6-hydroxy-3-cyclohexene-1-carboxylate + CO2  (cytosol)
   Genes: WP_087479668.1

89. 2-succinyl-6-hydroxy-2,4-cyclohexadiene 1-carboxylate synthase, EC 4.2.99.20
   2-succinyl-5-enolpyruvyl-6-hydroxy-3-cyclohexene-1-carboxylate -> 2-Succinyl-6-hydroxy-2,4-cyclohexadiene-1-carboxylate + Pyruvate  (cytosol)
   Genes: WP_087479667.1

90. 4-Hydroxy-L-threonine synthase, EC 4.2.3.1
   H2O + O-Phospho-4-hydroxy-L-threonine -> 4-Hydroxy-L-threonine + Phosphate  (cytosol)
   Genes: WP_087480324.1

91. 4-Hydroxy-L-threonine kinase, EC 2.7.1
   4-Hydroxy-L-threonine + ATP -> ADP + H+ + O-Phospho-4-hydroxy-L-threonine  (cytosol)
   Genes: WP_087480323.1

92. 4-amino-2-methyl-5-phosphomethylpyrimidine synthetase
   5-amino-1-(5-phospho-D-ribosyl)imidazole + H2O -> 4-Amino-2-methyl-5-phosphomethylpyrimidine + 2 Formate + 4 H+  (cytosol)
   Genes: WP_087482035.1

93. Phosphomethylpyrimidine kinase, EC 2.7.4.7
   4-Amino-2-methyl-5-phosphomethylpyrimidine + ATP -> 2-Methyl-4-amino-5-hydroxymethylpyrimidine diphosphate + ADP  (cytosol)
   Genes: WP_087478920.1

94. 2-Methyl-4-amino-5-hydroxymethylpyrimidine diphosphatase
   2-Methyl-4-amino-5-hydroxymethylpyrimidine diphosphate + H2O -> 4-Amino-2-methyl-5-phosphomethylpyrimidine + H+ + Phosphate  (cytosol)
   Genes: WP_087479166.1

95. 4-amino-2-methyl-5-phosphomethylpyrimidine synthetase
   5-amino-1-(5-phospho-D-ribosyl)imidazole + H2O + Nicotinamide adenine dinucleotide -> 4-Amino-2-methyl-5-phosphomethylpyrimidine + 2 Formate + 3 H+ + Nicotinamide adenine dinucleotide - reduced  (cytosol)
   Genes: WP_087482035.1

96. Aspartate 1-decarboxylase, EC 4.1.1.15
   L-Aspartate + H+ -> Beta-Alanine + CO2  (cytosol)
   Genes: WP_087480093.1

97. Pantothenate synthase, EC 6.3.2.1
   Beta-Alanine + ATP + (R)-Pantoate -> AMP + H+ + (R)-Pantothenate + Diphosphate  (cytosol)
   Genes: WP_087481312.1

98. Pantothenate kinase, EC 2.7.1.33
   ATP + (R)-Pantothenate -> D-4'-Phosphopantothenate + ADP + H+  (cytosol)
   Genes: WP_087481492.1

99. Phosphopantothenate-cysteine ligase, EC 6.3.2.5
   D-4'-Phosphopantothenate + CTP + L-Cysteine -> N-((R)-4-Phosphopantothenoyl)-L-cysteine + CMP + H+ + Diphosphate  (cytosol)
   Genes: WP_087481594.1

100. Phosphopantothenoylcysteine decarboxylase, EC 4.1.1.36
   N-((R)-4-Phosphopantothenoyl)-L-cysteine + H+ -> CO2 + Pantetheine 4'-phosphate  (cytosol)
   Genes: WP_087481594.1

101. Pantetheine-phosphate adenylyltransferase, EC 2.7.7.3
   ATP + H+ + Pantetheine 4'-phosphate -> Dephospho-CoA + Diphosphate  (cytosol)
   Genes: WP_087481589.1

102. Dephospho-CoA kinase, EC 2.7.1.24
   ATP + Dephospho-CoA -> ADP + Coenzyme A + H+  (cytosol)
   Genes: WP_087481278.1

103. L-aspartate oxidase
   L-Aspartate + Ubiquinone-8 -> H+ + Iminoaspartate + Ubiquinol-8  (cytosol)
   Genes: WP_087481234.1

104. L-aspartate oxidase, EC 1.5.99
   L-Aspartate + Fumarate -> H+ + Iminoaspartate + Succinate  (cytosol)
   Genes: WP_087481234.1

105. L-aspartate oxidase, EC 1.4.3.16
   L-Aspartate + O2 -> H+ + Hydrogen peroxide + Iminoaspartate  (cytosol)
   Genes: WP_087481234.1

106. Biotin synthase (ala-L producing)
   L-Cysteine + Dethiobiotin -> L-Alanine + Biotin + 2 H+  (cytosol)
   Genes: WP_087478973.1

107. Biotin synthase, EC 2.8.1.6
   S-Adenosyl-L-methionine + Dethiobiotin + Sulfur -> Biotin + 5'-Deoxyadenosine + H+ + L-Methionine  (cytosol)
   Genes: WP_087478973.1

108. Cobinamide adenyltransferase, EC 2.5.1.17
   ATP + Cobinamide + H+ <-> Adenosyl cobinamide + Inorganic triphosphate  (cytosol)
   Genes: WP_087479721.1

109. Cob(I)alamin adenosyltransferase, EC 2.5.1.17
   ATP + Cob(I)alamin + H+ <-> Adenosylcobalamin + Inorganic triphosphate  (cytosol)
   Genes: WP_087479721.1

110. Cobinamide adenyltransferase
   ATP + Cobinamide + H2O -> Adenosyl cobinamide + Phosphate + Diphosphate  (cytosol)
   Genes: WP_087479721.1

111. Cob(I)alamin adenosyltransferase, EC 2.5.1.17
   ATP + Cob(I)alamin + H2O -> Adenosylcobalamin + Phosphate + Diphosphate  (cytosol)
   Genes: WP_087479721.1

112. Chorismate pyruvate lyase, EC 4.1.3.40
   Chorismate -> 4-Hydroxybenzoate + Pyruvate  (cytosol)
   Genes: WP_087481894.1

113. Cyclic pyranopterin monophosphate synthase, EC 4.1.99.18
   GTP + H2O -> Cyclic pyranopterin monophosphate + Diphosphate  (cytosol)
   Genes: WP_087479731.1 and WP_087479733.1

114. 3,4-Dihydroxy-2-butanone-4-phosphate synthase, EC 4.1.99.12
   D-Ribulose 5-phosphate -> 3,4-dihydroxy-2-butanone 4-phosphate + Formate + H+  (cytosol)
   Genes: WP_087479377.1 or WP_087480390.1 or WP_087481742.1

115. Riboflavin synthase, EC 2.5.1.78
   4-(1-D-Ribitylamino)-5-aminouracil + 3,4-dihydroxy-2-butanone 4-phosphate -> 6,7-Dimethyl-8-(1-D-ribityl)lumazine + 2 H2O + Phosphate  (cytosol)
   Genes: WP_087479199.1 or WP_087480391.1

116. Riboflavin synthase, EC 2.5.1.9
   2 6,7-Dimethyl-8-(1-D-ribityl)lumazine -> 4-(1-D-Ribitylamino)-5-aminouracil + Riboflavin  (cytosol)
   Genes: WP_087480389.1 or WP_087480391.1

117. Flavin reductase, EC 1.5.1.41
   H+ + Nicotinamide adenine dinucleotide phosphate - reduced + Riboflavin -> Nicotinamide adenine dinucleotide phosphate + Reduced riboflavin  (cytosol)
   Genes: WP_087480890.1 or WP_087481497.1 or (WP_087483059.1 and WP_087483060.1)

118. Flavin reductase (NAD), EC 1.5.1.41
   H+ + Nicotinamide adenine dinucleotide - reduced + Riboflavin -> Nicotinamide adenine dinucleotide + Reduced riboflavin  (cytosol)
   Genes: WP_087480890.1 or WP_087481497.1

119. Riboflavin kinase, EC 2.7.1.26
   ATP + Riboflavin -> ADP + FMN + H+  (cytosol)
   Genes: WP_087481403.1 or WP_087482909.1

120. FMN adenylyltransferase, EC 2.7.7.2
   ATP + FMN + H+ -> Flavin adenine dinucleotide oxidized + Diphosphate  (cytosol)
   Genes: WP_087481403.1

121. FMN reductase, EC 1.5.1.42
   FMN + H+ + Nicotinamide adenine dinucleotide - reduced -> Reduced FMN + Nicotinamide adenine dinucleotide  (cytosol)
   Genes: WP_087479933.1 or WP_087481497.1

122. FMN reductase, EC 1.5.1.39
   FMN + H+ + Nicotinamide adenine dinucleotide phosphate - reduced -> Reduced FMN + Nicotinamide adenine dinucleotide phosphate  (cytosol)
   Genes: WP_087481497.1 or (WP_087483059.1 and WP_087483060.1)

123. 2,3-dihydroxybenzoylserine hydrolase
   2,3-dihydroxybenzoylserine + H2O -> 2,3-Dihydroxybenzoate + L-Serine  (cytosol)

124. 2,3-dihydro-2,3-dihydroxybenzoate dehydrogenase, EC 1.3.1.28
   2,3-Dihydro-2,3-dihydroxybenzoate + Nicotinamide adenine dinucleotide <-> 2,3-Dihydroxybenzoate + H+ + Nicotinamide adenine dinucleotide - reduced  (cytosol)
   Genes: WP_087481320.1

125. 2,3-dihydroxybenzoate adenylate synthase, EC 2.7.7.58
   2,3-Dihydroxybenzoate + ATP + H+ -> (2,3-Dihydroxybenzoyl)adenylate + Diphosphate  (cytosol)
   Genes: WP_087481322.1

126. Enterochelin synthase
   3 (2,3-Dihydroxybenzoyl)adenylate + 3 L-seryl-AMP -> 6 AMP + Enterochelin + 9 H+  (cytosol)
   Genes: WP_087481914.1

127. Enterochelin synthase
   3 (2,3-Dihydroxybenzoyl)adenylate + 3 L-seryl-AMP -> 6 AMP + Enterochelin + 6 H+  (cytosol)
   Genes: WP_087481914.1

128. 2,3-dihydroxybenzoate adenylate synthase, EC 2.7.7.58
   2,3-Dihydroxybenzoate + ATP -> (2,3-Dihydroxybenzoyl)adenylate + Diphosphate  (cytosol)
   Genes: WP_087481322.1

129. (L-seryl)adenylate synthase
   ATP + H+ + L-Serine <-> Diphosphate + L-seryl-AMP  (cytosol)
   Genes: WP_087481325.1

130. 1-Deoxy-D-xylulose kinase, EC 2.7.1
   ATP + 1-deoxy-D-xylulose -> ADP + 1-deoxy-D-xylulose 5-phosphate + H+  (cytosol)
   Genes: WP_087482162.1

131. Erythrose 4-phosphate dehydrogenase, EC 1.2.1.72
   D-Erythrose 4-phosphate + H2O + Nicotinamide adenine dinucleotide <-> 4-Phospho-D-erythronate + 2 H+ + Nicotinamide adenine dinucleotide - reduced  (cytosol)
   Genes: WP_087479620.1 or WP_087480140.1

132. Erythronate 4-phosphate (4per) dehydrogenase, EC 1.1.1.290
   4-Phospho-D-erythronate + Nicotinamide adenine dinucleotide <-> H+ + Nicotinamide adenine dinucleotide - reduced + 2-Oxo-3-hydroxy-4-phosphobutanoate  (cytosol)
   Genes: WP_087480744.1

133. FAD reductase, EC 1.5.1.45
   Flavin adenine dinucleotide oxidized + H+ + Nicotinamide adenine dinucleotide - reduced -> Flavin adenine dinucleotide reduced + Nicotinamide adenine dinucleotide  (cytosol)
   Genes: WP_087481497.1

134. FAD reductase, EC 1.5.1.45
   Flavin adenine dinucleotide oxidized + H+ + Nicotinamide adenine dinucleotide phosphate - reduced -> Flavin adenine dinucleotide reduced + Nicotinamide adenine dinucleotide phosphate  (cytosol)
   Genes: WP_087483059.1 and WP_087483060.1

135. Fe(III) reduction
   Flavin adenine dinucleotide reduced + 2 Fe3+ -> Flavin adenine dinucleotide oxidized + 2 Fe2+ + 2 H+  (cytosol)
   Genes: WP_087481497.1

136. GDP diphosphokinase, EC 2.7.6.5
   ATP + GDP -> AMP + H+ + Guanosine 3',5'-bis(diphosphate)  (cytosol)
   Genes: WP_087481247.1 or WP_087482829.1

137. Guanosine-3',5'-bis(diphosphate) 3'-diphosphatase, EC 3.1.7.2
   H2O + Guanosine 3',5'-bis(diphosphate) -> GDP + Diphosphate  (cytosol)
   Genes: WP_087482829.1

138. GTP cyclohydrolase I, EC 3.5.4.16
   GTP + H2O -> 2-Amino-4-hydroxy-6-(erythro-1,2,3-trihydroxypropyl)dihydropteridine triphosphate + Formate + H+  (cytosol)
   Genes: WP_087480765.1

139. Dihydroneopterin triphosphate pyrophosphatase, EC 3.6.1.67
   2-Amino-4-hydroxy-6-(erythro-1,2,3-trihydroxypropyl)dihydropteridine triphosphate + H2O -> Dihydroneopterin monophosphate + H+ + Diphosphate  (cytosol)
   Genes: WP_087480303.1 or WP_087481182.1 or WP_087481393.1 or WP_087481611.1 or WP_087483067.1

140. Dihydroneopterin monophosphate dephosphorylase, EC 3.6.1.-
   Dihydroneopterin monophosphate + H2O -> Dihydroneopterin + Phosphate  (cytosol)
   Genes: WP_087481393.1 or WP_087481611.1

141. Dihydroneopterin aldolase reversible, EC 4.1.2.25
   Dihydroneopterin <-> 6-hydroxymethyl dihydropterin + Glycolaldehyde  (cytosol)
   Genes: WP_087480224.1

142. 6-hydroxymethyl-dihydropterin pyrophosphokinase, EC 2.7.6.3
   6-hydroxymethyl dihydropterin + ATP -> 6-hydroxymethyl-dihydropterin pyrophosphate + AMP + H+  (cytosol)
   Genes: WP_087480225.1 or WP_087481314.1

143. GTP cyclohydrolase II (25drapp), EC 3.5.4.25
   GTP + 3 H2O -> 2,5-Diamino-6-(ribosylamino)-4-(3H)-pyrimidinone 5'-phosphate + Formate + 2 H+ + Diphosphate  (cytosol)
   Genes: WP_087479377.1

144. Diaminohydroxyphosphoribosylaminopryrimidine deaminase (25drapp), EC 3.5.4.26
   2,5-Diamino-6-(ribosylamino)-4-(3H)-pyrimidinone 5'-phosphate + H+ + H2O -> 5-Amino-6-(5'-phosphoribosylamino)uracil + Ammonium  (cytosol)
   Genes: WP_087480388.1

145. 5-amino-6-(5-phosphoribosylamino)uracil reductase, EC 1.1.1.193
   5-Amino-6-(5'-phosphoribosylamino)uracil + H+ + Nicotinamide adenine dinucleotide phosphate - reduced -> 5-Amino-6-(5'-phosphoribitylamino)uracil + Nicotinamide adenine dinucleotide phosphate  (cytosol)
   Genes: WP_087480388.1

146. Pyrimidine phosphatase, EC 3.1.3.-
   5-Amino-6-(5'-phosphoribitylamino)uracil + H2O -> 4-(1-D-Ribitylamino)-5-aminouracil + Phosphate  (cytosol)

147. GTP diphosphokinase, EC 2.7.6.5
   ATP + GTP -> AMP + Guanosine 3'-diphosphate 5'-triphosphate + H+  (cytosol)
   Genes: WP_087481247.1

148. Guanosine 3'-diphosphate 5'-triphosphate 3'-diphosphatase, EC 3.1.7.2
   Guanosine 3'-diphosphate 5'-triphosphate + H2O -> GTP + Diphosphate  (cytosol)
   Genes: WP_087482829.1

149. Guanosine-5'-triphosphate,3'-diphosphate diphosphatase, EC 3.6.1.40
   Guanosine 3'-diphosphate 5'-triphosphate + H2O -> H+ + Phosphate + Guanosine 3',5'-bis(diphosphate)  (cytosol)
   Genes: WP_087480021.1 or WP_087481502.1

150. Hydroxymethylpyrimidine kinase (ATP), EC 2.7.1.49
   4-Amino-5-hydroxymethyl-2-methylpyrimidine + ATP -> 4-Amino-2-methyl-5-phosphomethylpyrimidine + ADP + H+  (cytosol)
   Genes: WP_087478920.1 or WP_087479787.1

151. Isochorismate synthase, EC 5.4.4.2
   Chorismate <-> Isochorismate  (cytosol)
   Genes: WP_087479669.1 or WP_087481323.1

152. Isochorismatase, EC 3.3.2.1
   H2O + Isochorismate -> 2,3-Dihydro-2,3-dihydroxybenzoate + Pyruvate  (cytosol)
   Genes: WP_087481321.1

153. Lipoyl(octanoyl) transferase
   H+ + Octanoyl-ACP (n-C8:0ACP) -> Acyl carrier protein + Octanoate (protein bound)  (cytosol)
   Genes: WP_087479808.1

154. 3-methyl-2-oxobutanoate hydroxymethyltransferase, EC 2.1.2.11
   3-Methyl-2-oxobutanoate + H2O + 5,10-Methylenetetrahydrofolate -> 2-Dehydropantoate + 5,6,7,8-Tetrahydrofolate  (cytosol)
   Genes: WP_087481313.1

155. 2-dehydropantoate 2-reductase, EC 1.1.1.169
   2-Dehydropantoate + H+ + Nicotinamide adenine dinucleotide phosphate - reduced -> Nicotinamide adenine dinucleotide phosphate + (R)-Pantoate  (cytosol)
   Genes: WP_087480362.1 or WP_087481655.1

156. NAD diphosphatase, EC 3.6.1.9
   H2O + Nicotinamide adenine dinucleotide -> AMP + 2 H+ + NMN  (cytosol)
   Genes: WP_087479785.1 or WP_087481661.1

157. NAD kinase, EC 2.7.1.23
   ATP + Nicotinamide adenine dinucleotide -> ADP + H+ + Nicotinamide adenine dinucleotide phosphate  (cytosol)
   Genes: WP_087479880.1

158. NAD synthase (nh3), EC 6.3.1.5
   ATP + Deamino-NAD+ + Ammonium -> AMP + H+ + Nicotinamide adenine dinucleotide + Diphosphate  (cytosol)
   Genes: WP_087481682.1 or WP_087482150.1

159. Nmn hydrolysis, EC 3.1.3.5
   H2O + NMN -> Phosphate + N Ribosylnicotinamide C11H15N2O5  (extracellular space)
   Genes: WP_087479141.1 or WP_087483060.1

160. Nicotinamidase, EC 3.5.1.19
   H2O + Nicotinamide -> Nicotinate + Ammonium  (cytosol)
   Genes: WP_087479356.1

161. Nicotinic acid mononucleotide pyrophosphorylase, EC 6.3.4.21
   ATP + H2O + Nicotinate + 5-Phospho-alpha-D-ribose 1-diphosphate -> ADP + Nicotinate D-ribonucleotide + Phosphate + Diphosphate  (cytosol)
   Genes: WP_087482968.1

162. Octanoate non-lipoylated apo domain ligase
   ATP + H+ + Octanoate (n-C8:0) -> AMP + Octanoate (protein bound) + Diphosphate  (cytosol)
   Genes: WP_087480339.1

163. Thiamine kinase, EC 2.7.1.89
   ATP + Thiamin -> ADP + H+ + Thiamin monophosphate  (cytosol)
   Genes: WP_087479553.1

164. Tyrosine lyase, EC 4.1.99.19
   S-Adenosyl-L-methionine + Nicotinamide adenine dinucleotide phosphate - reduced + L-Tyrosine -> P-Cresol + 5'-Deoxyadenosine + Dehydroglycine + H+ + L-Methionine + Nicotinamide adenine dinucleotide phosphate  (cytosol)
   Genes: WP_087482061.1

Genes: WP_087479166.1, WP_087480323.1, WP_087480324.1, WP_087480311.1, WP_087480674.1, WP_087480675.1, WP_087479145.1, WP_087480115.1, WP_087482282.1, WP_087479700.1, WP_087479811.1, WP_087482047.1, WP_087481958.1, WP_087482867.1, WP_087482035.1, WP_087480388.1, WP_087480093.1, WP_087481234.1, WP_087480764.1, WP_087479205.1, WP_087479204.1, WP_087478973.1, WP_087479721.1, WP_087480466.1, WP_087481894.1, WP_087479731.1, WP_087479733.1, WP_087482384.1, WP_087482998.1, WP_087481930.1, WP_087482478.1, WP_087479377.1, WP_087480390.1, WP_087481742.1, WP_087481320.1, WP_087481322.1, WP_087482467.1, WP_087479766.1, WP_087482866.1, WP_087479666.1, WP_087479511.1, WP_087480224.1, WP_087481343.1, WP_087480126.1, WP_087479570.1, WP_087481442.1, WP_087481393.1, WP_087481611.1, WP_087480303.1, WP_087481182.1, WP_087483067.1, WP_087481278.1, WP_087480362.1, WP_087481655.1, WP_087480403.1, WP_087479845.1, WP_087482162.1, WP_087479620.1, WP_087480140.1, WP_087481914.1, WP_087481497.1, WP_087483059.1, WP_087483060.1, WP_087479869.1, WP_087479772.1, WP_087480890.1, WP_087481403.1, WP_087479933.1, WP_087481336.1, WP_087481247.1, WP_087482829.1, WP_087480266.1, WP_087480468.1, WP_087480433.1, WP_087481428.1, WP_087481623.1, WP_087482549.1, WP_087480765.1, WP_087480021.1, WP_087481502.1, WP_087481893.1, WP_087481784.1, WP_087481926.1, WP_087478920.1, WP_087479787.1, WP_087480225.1, WP_087481314.1, WP_087479264.1, WP_087480075.1, WP_087480001.1, WP_087480002.1, WP_087481924.1, WP_087480000.1, WP_087479669.1, WP_087481323.1, WP_087481321.1, WP_087479808.1, WP_087479809.1, WP_087479991.1, WP_087480768.1, WP_087480526.1, WP_087481286.1, WP_087480229.1, WP_087480228.1, WP_087479730.1, WP_087481313.1, WP_087479732.1, WP_087479729.1, WP_087480763.1, WP_087479785.1, WP_087481661.1, WP_087479880.1, WP_087481682.1, WP_087482150.1, WP_087482968.1, WP_087479141.1, WP_087479356.1, WP_087481284.1, WP_087482462.1, WP_087480339.1, WP_087479468.1, WP_087481499.1, WP_087481796.1, WP_087481797.1, WP_087481946.1, WP_087479668.1, WP_087481312.1, WP_087481766.1, WP_087481243.1, WP_087482470.1, WP_087479968.1, WP_087480744.1, WP_087481492.1, WP_087481936.1, WP_087481594.1, WP_087480470.1, WP_087482676.1, WP_087481589.1, WP_087479504.1, WP_087482909.1, WP_087479199.1, WP_087480391.1, WP_087480389.1, WP_087481325.1, WP_087479870.1, WP_087479667.1, WP_087482321.1, WP_087479664.1, WP_087479665.1, WP_087479826.1, WP_087480393.1, WP_087479840.1, WP_087480361.1, WP_087482033.1, WP_087482061.1, WP_087482062.1, WP_087482034.1, WP_087479553.1, WP_087482635.1, WP_087482063.1, WP_087480401.1, WP_087478945.1, WP_087481928.1, WP_087482628.1, WP_087481927.1, WP_087481482.1

Subsystem: Cofactor and Prosthetic Group Biosynthesis